Kievitone biosynthesis

Organism: Coffea canephora
Source: Plant Reactome R-CCN-1119569

Inferred computationally, by protein orthology, from the curated rice pathway; names of forms and residue numbers follow that pathway's proteins.

Parent pathway: Secondary metabolism

Steps:

Reaction 1: 2'-hydroxygenistein+dimethylallyl-PP->2,3-dehydrokievitone+diphosphate
Inputs: 2'-hydroxygenistein + DMAPP
Outputs: 2,3-dehydrokievitone + PPi
Takes place in: cytosol
Enzyme or catalyst: Homologues of polyprenyl synthetase (LOC_OS01G50760.1) [plastid stroma], dimethylallyltranstransferase activity (EC 2.5.1.1)
Where:
  DMAPP = prenyl diphosphate
  Homologues of polyprenyl synthetase (LOC_OS01G50760.1) = any of GSCOC_T00038711001, GSCOC_T00017977001

Members (2): GSCOC_T00017977001, GSCOC_T00038711001